L-phenylalanine biosynthesis in Caldicoprobacter faecalis

Class: Amino-acid biosynthesis. Proteins placed by automatic annotation (unreviewed entries).

Sub-pathway: phenylpyruvate from prephenate
Step 1 of 1: prephenate dehydratase (EC 4.2.1.51). Genes: pheA (SAMN05444406_1397, A0A1I5Y849)
  prephenate + H(+) = 3-phenylpyruvate + CO2 + H2O [RHEA:21648]
